One subsystem of Gut microbiome atlas model msp_0418, a genome-scale metabolic model of unclassified Gemmiger (metagenomic species pangenome msp_0418): 3 reactions.
The model file names no subsystems; reactions are grouped by the subsystem or pathway that their identifiers have in BiGG, VMH, KEGG or MetaCyc, so a group may be only a fragment of its pathway.

reaction | equation | compartment | EC | gene rule | PMID
rxn07804 | 2 NADPH + 2 H+ + Trinitrotoluene → H2O + 2 NADP + 4-Hydroxylamino-2,6-dinitrotoluene | cytosol | 1.-.-.- | - | -
rxn07807 | 2 NADH + 2 H+ + Trinitrotoluene → H2O + 2 NAD + 4-Hydroxylamino-2,6-dinitrotoluene | cytosol | 1.-.-.- | - | -
rxn07832 | 2 NADH + 2 H+ + Trinitrotoluene ⇌ H2O + 2 NAD + 2-Hydroxylamino-4,6-dinitrotoluene | cytosol | 1.-.-.- | - | -

Subsystem: Nitrotoluene degradation